# Ubiquinone and other terpenoid-quinone biosynthesis - Olsenella uli
KEGG pathway ols00130
Organism: Olsenella uli (Prokaryotes > Bacteria > Actinomycetota > Olsenella)
The steps and any description are KEGG's general ones. This genome's genes are matched to them by orthology.
Class: Metabolism > Metabolism of cofactors and vitamins

[Reactions]
4-Hydroxy-3-polyprenylbenzoate => 2-Polyprenylphenol. 2-Polyprenylphenol + CO2 <=> 4-Hydroxy-3-polyprenylbenzoate (R04985, EC 4.1.1.98). Catalysed by flavin prenyltransferase: Olsu_1465.
Phylloquinone => Phylloquinol. Phylloquinone + NADH + H+ <=> Phylloquinol + NAD+ (R03816, EC 1.6.5.2). Catalysed by NAD(P)H dehydrogenase (quinone): Olsu_0817.
Menaquinone => Menaquinol. Menaquinone + H+ + NADH <=> Menaquinol + NAD+ (R02964, EC 1.6.5.2). Catalysed by NAD(P)H dehydrogenase (quinone): Olsu_0817.
